Organism: Hermetia illucens. Proteins placed by automatic annotation (unreviewed entries).

Member: ribonucleoside-diphosphate reductase (EC 1.17.4.1). Genes: HERILL_LOCUS2215 (A0A7R8YN71), HERILL_LOCUS2214 (A0A7R8YNZ6)
  a 2'-deoxyribonucleoside 5'-diphosphate + [thioredoxin]-disulfide + H2O = a ribonucleoside 5'-diphosphate + [thioredoxin]-dithiol [RHEA:23252]

Pathway: DNA replication (genetic information processing) in Hermetia illucens.
